Organism: Neptunomonas concharum. Proteins placed by automatic annotation (unreviewed entries).

Member: enoyl-[acyl-carrier-protein] reductase (NADH) (EC 1.3.1.9). Genes: fabI (F0U83_16490, A0A5P1RGC0)
  a 2,3-saturated acyl-[ACP] + NAD(+) = a (2E)-enoyl-[ACP] + NADH + H(+) [RHEA:10240]
Member: enoyl-[acyl-carrier-protein] reductase (NADH) (EC 1.3.1.9); trans-2-enoyl-CoA reductase (NAD(+)) (EC 1.3.1.44). Genes: fabV (F0U83_08565, A0A5P1RBW4)
  a 2,3-saturated acyl-[ACP] + NAD(+) = a (2E)-enoyl-[ACP] + NADH + H(+) [RHEA:10240]
  a 2,3-saturated acyl-CoA + NAD(+) = a (2E)-enoyl-CoA + NADH + H(+) [RHEA:18177]
Member: 3-hydroxyacyl-[acyl-carrier-protein] dehydratase (EC 4.2.1.59); trans-2-decenoyl-[acyl-carrier-protein] isomerase (EC 5.3.3.14). Genes: fabA (F0U83_15580, A0A5P1REI1)
  a (3R)-hydroxyacyl-[ACP] = a (2E)-enoyl-[ACP] + H2O [RHEA:13097]
  (3R)-hydroxydecanoyl-[ACP] = (2E)-decenoyl-[ACP] + H2O [RHEA:41860]
  (2E)-decenoyl-[ACP] = (3Z)-decenoyl-[ACP] [RHEA:23568]
Member: 3-oxoacyl-[acyl-carrier-protein] reductase (EC 1.1.1.100). Genes: fabG (F0U83_10160, A0A5P1RBS6)
  a (3R)-hydroxyacyl-[ACP] + NADP(+) = a 3-oxoacyl-[ACP] + NADPH + H(+) [RHEA:17397]
Member: beta-ketoacyl-[acyl-carrier-protein] synthase I (EC 2.3.1.41). Genes: fabB (F0U83_15585, A0A5P1REG2)
  a fatty acyl-[ACP] + malonyl-[ACP] + H(+) = a 3-oxoacyl-[ACP] + holo-[ACP] + CO2 [RHEA:22836]
  (3Z)-decenoyl-[ACP] + malonyl-[ACP] + H(+) = 3-oxo-(5Z)-dodecenoyl-[ACP] + holo-[ACP] + CO2 [RHEA:54940]
Member: beta-ketoacyl-[acyl-carrier-protein] synthase I (EC 2.3.1.41); beta-ketoacyl-[acyl-carrier-protein] synthase II (EC 2.3.1.179). Genes: fabF (F0U83_10150, A0A5P1RCR9)
  a fatty acyl-[ACP] + malonyl-[ACP] + H(+) = a 3-oxoacyl-[ACP] + holo-[ACP] + CO2 [RHEA:22836]
  (9Z)-hexadecenoyl-[ACP] + malonyl-[ACP] + H(+) = 3-oxo-(11Z)-octadecenoyl-[ACP] + holo-[ACP] + CO2 [RHEA:55040]
Other members. Genes: F0U83_03725 (A0A5P1R8C0), acpP (F0U83_10155, A0A5P1RCQ0), F0U83_13175 (A0A5P1RDA5)

Pathway: fatty acid biosynthesis (lipid metabolism) in Neptunomonas concharum.
